Peptidoglycan biosynthesis in Cinara cedri

Class: Cell wall biogenesis. Proteins placed by automatic annotation (unreviewed entries).

Member: UDP-N-acetylmuramate--L-alanine ligase (EC 6.3.2.8). Genes: CINCED_3A007075 (A0A5E4NMY3)
  UDP-N-acetyl-alpha-D-muramate + L-alanine + ATP = UDP-N-acetyl-alpha-D-muramoyl-L-alanine + ADP + phosphate + H(+) [RHEA:23372]
